FMN biosynthesis in Jejuia pallidilutea

Class: Cofactor biosynthesis. Proteins placed by automatic annotation (unreviewed entries).

Sub-pathway: FMN from riboflavin (ATP route)
Step 1 of 1: riboflavin kinase (EC 2.7.1.26); FAD synthase (EC 2.7.7.2). Genes: JCM19538_1664 (A0A090VWQ8)
  riboflavin + ATP = FMN + ADP + H(+) [RHEA:14357]
  FMN + ATP + H(+) = FAD + diphosphate [RHEA:17237]
